Target: ADAMTS13
Organism: Homo sapiens
Evidence: text mining, prediction, high-throughput screens or automatic expansion of pathway diagrams; not curated as such by hand
Identifier: Q76LX8
Protein name: A disintegrin and metalloproteinase with thrombospondin motifs 13

Text-mined or predicted regulation:
Transcription factors without a cited paper, each regulates transcription of ADAMTS13: CEBPA, ETS1, HNF4A, MITF, STAT1, TFAP2C [PAZAR, DoRothEA confidence D]; CTCF [JASPAR, PAZAR, DoRothEA confidence C]; SREBF2 [ReMap, DoRothEA confidence D]